# Aminobenzoate degradation - Pseudomonas maumuensis
KEGG pathway pmam00627
Organism: Pseudomonas maumuensis (Prokaryotes > Bacteria > other Gammaproteobacteria > Pseudomonas)
The steps and any description are KEGG's general ones. This genome's genes are matched to them by orthology.
Class: Metabolism > Xenobiotics biodegradation and metabolism

[Reactions]
  Phenol => 4-Hydroxybenzoate. 4-Hydroxybenzoate <=> Phenol + CO2 (R01238, EC 4.1.1.61). Catalysed by flavin prenyltransferase: ubiX (KSS90_03005).
  Crotonoyl-CoA => (S)-3-Hydroxybutanoyl-CoA. (S)-3-Hydroxybutanoyl-CoA <=> Crotonoyl-CoA + H2O (R03026, EC 4.2.1.17). Catalysed by enoyl-CoA hydratase: KSS90_12690, KSS90_17190.
  Thiobenzamide => Thiobenzamide S-oxide. Thiobenzamide + Oxygen + NADPH + H+ <=> Thiobenzamide S-oxide + NADP+ + H2O (R07836, EC 1.14.13.-). Catalysed by monooxygenase: KSS90_14205, KSS90_15600.
  Thiobenzamide S-oxide => Thiobenzamide S,S-dioxide. Thiobenzamide S-oxide + NADPH + H+ + Oxygen <=> Thiobenzamide S,S-dioxide + NADP+ + H2O (R07837, EC 1.14.13.-). Catalysed by monooxygenase: KSS90_14205, KSS90_15600.
  Benzonitrile => Benzoate. Benzonitrile + 2 H2O <=> Benzoate + Ammonia (R05591, EC 3.5.5.1). Catalysed by nitrilase: KSS90_09480.
  Benzamide => Benzoate. Benzamide + H2O <=> Benzoate + Ammonia (R05590, EC 3.5.1.4). Catalysed by amidase: KSS90_10830, KSS90_11095.
